# Cellular respiration > oxidative phosphorylation > ATP synthase complex > peripheral MF1 subcomplex > subunit delta/OSCP

Organism: Physcomitrium patens
Source: MapMan bin assignment (MapMan store resource 542)

Genes assigned to this bin (3):
- pp3c21_15430v3.1
- pp3c21_13430v3.1
- pp3c11_16260v3.1

Identifier: 2.4.6.2.4
Parent bin: Cellular respiration > oxidative phosphorylation > ATP synthase complex > peripheral MF1 subcomplex
